Organism: Breznakia blatticola. Proteins placed by automatic annotation (unreviewed entries).

Sub-pathway: L-valine from pyruvate
Step 1 of 4: acetolactate synthase (EC 2.2.1.6). Genes: EDD63_14014 (A0A4R7ZC44), EDD63_14013 (A0A4V3G6B1)
  2 pyruvate + H(+) = (2S)-2-acetolactate + CO2 [RHEA:25249]
Step 2 of 4: ketol-acid reductoisomerase (NADP(+)) (EC 1.1.1.86); ketol-acid reductoisomerase [NAD(P)(+)] (EC 1.1.1.383). Genes: ilvC (EDD63_14015, A0A4R7ZCI9)
  (2R)-2,3-dihydroxy-3-methylbutanoate + NADP(+) = (2S)-2-acetolactate + NADPH + H(+) [RHEA:22068]
  (2R,3R)-2,3-dihydroxy-3-methylpentanoate + NADP(+) = (S)-2-ethyl-2-hydroxy-3-oxobutanoate + NADPH + H(+) [RHEA:13493]
Step 3 of 4: dihydroxy-acid dehydratase (EC 4.2.1.9). Genes: ilvD (EDD63_14017, A0A4R7ZEG6)
  (2R)-2,3-dihydroxy-3-methylbutanoate = 3-methyl-2-oxobutanoate + H2O [RHEA:24809]
  (2R,3R)-2,3-dihydroxy-3-methylpentanoate = (S)-3-methyl-2-oxopentanoate + H2O [RHEA:27694]
Step 4 of 4: branched-chain-amino-acid transaminase (EC 2.6.1.42). Genes: EDD63_1487 (A0A4R7Z8W4)
  L-isoleucine + 2-oxoglutarate = (S)-3-methyl-2-oxopentanoate + L-glutamate [RHEA:24801]
  L-valine + 2-oxoglutarate = 3-methyl-2-oxobutanoate + L-glutamate [RHEA:24813]
  L-leucine + 2-oxoglutarate = 4-methyl-2-oxopentanoate + L-glutamate [RHEA:18321]

Pathway: L-valine biosynthesis (amino-acid biosynthesis) in Breznakia blatticola.
